# Porphyrin metabolism - Tepidimonas taiwanensis
KEGG pathway ttw00860
Organism: Tepidimonas taiwanensis (Prokaryotes > Bacteria > Betaproteobacteria > Tepidimonas)
The steps and any description are KEGG's general ones. This genome's genes are matched to them by orthology.
Class: Metabolism > Metabolism of cofactors and vitamins

Porphyrins are a group of chemical compounds with the backbone ring structure consisting of four linked pyrrole units. Metal complexes of porphyrins, as well as those of corrinoids with the one-carbon shorter ring structure, play important biological roles. They include iron-containing heme, magnesium-containing chlorophyll, nickel-containing coenzyme F430 and cobalt-containing cobamide (such as vitamin B12 coenzyme) as shown in this map.

Heme biosynthesis, plants and bacteria, glutamate => heme (module M00121, complete in this genome):
1. L-Glutamate => L-Glutamyl-tRNA(Glu). tRNA(Glu) + L-Glutamate + ATP <=> L-Glutamyl-tRNA(Glu) + Diphosphate + AMP (R05578, EC 6.1.1.17). Catalysed by glutamyl-tRNA synthetase: gltX (LCC91_06585).
2. L-Glutamyl-tRNA(Glu) => (S)-4-Amino-5-oxopentanoate. L-Glutamyl-tRNA(Glu) + NADPH + H+ <=> (S)-4-Amino-5-oxopentanoate + tRNA(Glu) + NADP+ (R04109, EC 1.2.1.70). Catalysed by glutamyl-tRNA reductase: hemA (LCC91_01045).
3. (S)-4-Amino-5-oxopentanoate => 5-Aminolevulinate. 5-Aminolevulinate <=> (S)-4-Amino-5-oxopentanoate (R02272, EC 5.4.3.8). Catalysed by glutamate-1-semialdehyde 2,1-aminomutase: hemL (LCC91_09615), LCC91_12155.
4. 5-Aminolevulinate => Porphobilinogen. 2 5-Aminolevulinate <=> Porphobilinogen + 2 H2O (R00036, EC 4.2.1.24). Catalysed by porphobilinogen synthase: hemB (LCC91_12540).
5. Porphobilinogen => Hydroxymethylbilane. 4 Porphobilinogen + H2O <=> Hydroxymethylbilane + 4 Ammonia (R00084, EC 2.5.1.61). Catalysed by hydroxymethylbilane synthase: hemC (LCC91_07550).
6. Hydroxymethylbilane => Uroporphyrinogen III. Hydroxymethylbilane <=> Uroporphyrinogen III + H2O (R03165, EC 4.2.1.75). Catalysed by uroporphyrinogen-III synthase: LCC91_07545.
7. Uroporphyrinogen III => Coproporphyrinogen III. Uroporphyrinogen III <=> Coproporphyrinogen III + 4 CO2 (R03197, EC 4.1.1.37). Catalysed by uroporphyrinogen decarboxylase: hemE (LCC91_12965).
8. Coproporphyrinogen III => Protoporphyrinogen IX. Coproporphyrinogen III + Oxygen <=> Protoporphyrinogen IX + 2 CO2 + 2 H2O (R03220, EC 1.3.3.3). Catalysed by coproporphyrinogen III oxidase: hemF (LCC91_02275). Alternatively: Coproporphyrinogen III + 2 S-Adenosyl-L-methionine <=> Protoporphyrinogen IX + 2 CO2 + 2 L-Methionine + 2 5'-Deoxyadenosine (R06895, EC 1.3.98.3). Catalysed by oxygen-independent coproporphyrinogen III oxidase: hemN (LCC91_09030).
9. Protoporphyrinogen IX => Protoporphyrin. Protoporphyrinogen IX + 3 Acceptor <=> Protoporphyrin + 3 Reduced acceptor (R12605, EC 1.3.99.-). Catalysed by protoporphyrinogen IX oxidase: LCC91_11130.
10. Protoporphyrin => Heme. Protoporphyrin + Fe2+ <=> Heme + 2 H+ (R00310, EC 4.98.1.1). Catalysed by protoporphyrin/coproporphyrin ferrochelatase: hemH (LCC91_06930).

Cobalamin biosynthesis, cobyrinate a,c-diamide => cobalamin (module M00122, complete in this genome):
1. Cob(II)yrinate a,c diamide => Adenosyl cobyrinate a,c diamide. 2 ATP + 2 Cob(II)yrinate a,c diamide + [Reduced NADPH---hemoprotein reductase] <=> 2 Triphosphate + 2 Adenosyl cobyrinate a,c diamide + [Oxidized NADPH---hemoprotein reductase] (R12184, EC 2.5.1.17). Catalysed by cob(I)alamin adenosyltransferase: LCC91_12320; cob(I)alamin adenosyltransferase: cobO (LCC91_06080).
2. Adenosyl cobyrinate a,c diamide => Adenosyl cobyrinate hexaamide. Adenosyl cobyrinate a,c diamide + 4 L-Glutamine + 4 ATP + 4 H2O <=> Adenosyl cobyrinate hexaamide + 4 L-Glutamate + 4 Orthophosphate + 4 ADP (R05225, EC 6.3.5.10). Catalysed by adenosylcobyric acid synthase: LCC91_06045.
3. Adenosyl cobyrinate hexaamide => Adenosyl cobinamide. ATP + Adenosyl cobyrinate hexaamide + (R)-1-Aminopropan-2-ol <=> ADP + Orthophosphate + Adenosyl cobinamide (R07302, EC 6.3.1.10). Catalysed by adenosylcobinamide-phosphate synthase: cbiB (LCC91_06055), LCC91_06415.
4. Adenosyl cobinamide => Adenosyl cobinamide phosphate. Adenosyl cobinamide + ATP <=> Adenosyl cobinamide phosphate + ADP (R05221, EC 2.7.1.156). Catalysed by adenosylcobinamide kinase / adenosylcobinamide-phosphate guanylyltransferase: LCC91_06150. Alternatively: Adenosyl cobinamide + GTP <=> Adenosyl cobinamide phosphate + GDP (R06558, EC 2.7.1.156). Catalysed by adenosylcobinamide kinase / adenosylcobinamide-phosphate guanylyltransferase: LCC91_06150.
  Alternative to steps 3-4: Adenosyl cobyrinate hexaamide => Adenosyl cobinamide phosphate. Adenosyl cobyrinate hexaamide + D-1-Aminopropan-2-ol O-phosphate + ATP <=> Adenosyl cobinamide phosphate + ADP + Orthophosphate (R06529, EC 6.3.1.10). Catalysed by adenosylcobinamide-phosphate synthase: cbiB, LCC91_06415.
5. Adenosyl cobinamide phosphate => Adenosine-GDP-cobinamide. Adenosyl cobinamide phosphate + GTP <=> Adenosine-GDP-cobinamide + Diphosphate (R05222, EC 2.7.7.62). Catalysed by adenosylcobinamide kinase / adenosylcobinamide-phosphate guanylyltransferase: LCC91_06150.
6. New starting compound: Dimethylbenzimidazole => N1-(5-Phospho-alpha-D-ribosyl)-5,6-dimethylbenzimidazole. Nicotinate D-ribonucleotide + Dimethylbenzimidazole <=> Nicotinate + N1-(5-Phospho-alpha-D-ribosyl)-5,6-dimethylbenzimidazole + H+ (R04148, EC 2.4.2.21). Catalysed by nicotinate-nucleotide--dimethylbenzimidazole phosphoribosyltransferase: cobT (LCC91_06040).
7. N1-(5-Phospho-alpha-D-ribosyl)-5,6-dimethylbenzimidazole => alpha-Ribazole. N1-(5-Phospho-alpha-D-ribosyl)-5,6-dimethylbenzimidazole + H2O <=> alpha-Ribazole + Orthophosphate (R04594, EC 3.1.3.73). Catalysed by alpha-ribazole phosphatase: LCC91_06030.
8. Adenosine-GDP-cobinamide + alpha-Ribazole => Cobamide coenzyme. Cobamide coenzyme + GMP <=> Adenosine-GDP-cobinamide + alpha-Ribazole (R05223, EC 2.7.8.26). Catalysed by adenosylcobinamide-GDP ribazoletransferase: LCC91_06035.

Cobalamin biosynthesis, aerobic, uroporphyrinogen III => precorrin 2 => cobyrinate a,c-diamide (module M00925, partly present):
1. Uroporphyrinogen III => Precorrin 2. 2 S-Adenosyl-L-methionine + Uroporphyrinogen III <=> 2 S-Adenosyl-L-homocysteine + Precorrin 2 (R03194, EC 2.1.1.107). Catalysed by uroporphyrin-III C-methyltransferase: cobA (LCC91_00510); uroporphyrin-III C-methyltransferase: LCC91_07540.
2. Precorrin 2 => Precorrin 3A. S-Adenosyl-L-methionine + Precorrin 2 <=> S-Adenosyl-L-homocysteine + Precorrin 3A + H+ (R03948, EC 2.1.1.130). Catalysed by precorrin-2/cobalt-factor-2 C20-methyltransferase: cobI (LCC91_06110).
3. Precorrin 3A => Precorrin 3B. Precorrin 3A + Oxygen + NADH + H+ <=> Precorrin 3B + NAD+ + H2O (R05217, EC 1.14.13.83). Catalysed by precorrin-3B synthase: LCC91_06120.
4. Precorrin 3B => Precorrin 4. S-Adenosyl-L-methionine + Precorrin 3B <=> S-Adenosyl-L-homocysteine + Precorrin 4 (R05180, EC 2.1.1.131). Catalysed by precorrin-3B C17-methyltransferase / cobalt-factor III methyltransferase: cobJ (LCC91_06105).
5. Precorrin 4 => Precorrin 5. S-Adenosyl-L-methionine + Precorrin 4 <=> S-Adenosyl-L-homocysteine + Precorrin 5 (R05181, EC 2.1.1.133). Catalysed by precorrin-4/cobalt-precorrin-4 C11-methyltransferase: cobM (LCC91_06090).
6. Precorrin 5 => Precorrin 6X. Precorrin 6X + Acetate + S-Adenosyl-L-homocysteine <=> Precorrin 5 + S-Adenosyl-L-methionine + H2O (R05219, EC 2.1.1.152). Catalysed by precorrin-6A synthase: cobF (LCC91_06085).
7. Precorrin 6X => Precorrin 6Y. Precorrin 6Y + NADP+ <=> Precorrin 6X + NADPH + H+ (R05150, EC 1.3.1.54). Catalysed by precorrin-6A/cobalt-precorrin-6A reductase: LCC91_06100.
8. Precorrin 6Y => Precorrin 8X. 2 S-Adenosyl-L-methionine + Precorrin 6Y <=> 2 S-Adenosyl-L-homocysteine + Precorrin 8X + CO2 (R05149, EC 2.1.1.132). Catalysed by precorrin-6B C5,15-methyltransferase / cobalt-precorrin-6B C5,C15-methyltransferase: LCC91_06095.
9. Precorrin 8X <=> Hydrogenobyrinate (R05177, EC 5.4.99.61). Catalysed by precorrin-8X/cobalt-precorrin-8 methylmutase: LCC91_06115.
10. Hydrogenobyrinate => Hydrogenobyrinate a,c diamide. Hydrogenobyrinate + 2 L-Glutamine + 2 ATP + 2 H2O <=> Hydrogenobyrinate a,c diamide + 2 Orthophosphate + 2 L-Glutamate + 2 ADP (R05224, EC 6.3.5.9). Catalysed by cobyrinic acid a,c-diamide synthase: LCC91_06165.
11. Hydrogenobyrinate a,c diamide => Cob(II)yrinate a,c diamide. Hydrogenobyrinate a,c diamide + Cobalt ion + ATP + H2O <=> Cob(II)yrinate a,c diamide + Orthophosphate + ADP + H+ (R05227, EC 6.6.1.2). Catalysed by cobaltochelatase CobN: cobN (LCC91_06070).

Cobalamin biosynthesis, anaerobic, uroporphyrinogen III => sirohydrochlorin => cobyrinate a,c-diamide (module M00924, partly present):
1. Uroporphyrinogen III => Precorrin 2. Reaction R03194 (cobA, LCC91_07540), as in step 1 of module M00925.
2. Precorrin 2 => Sirohydrochlorin. Reaction R03947. No gene is listed for this step.
3. Sirohydrochlorin => Cobalt-sirohydrochlorin. Sirohydrochlorin + Cobalt ion <=> Cobalt-sirohydrochlorin + 2 H+ (R05807, EC 4.99.1.3). Catalysed by sirohydrochlorin cobaltochelatase: LCC91_00575.
4. Cobalt-sirohydrochlorin => Cobalt-factor III. Cobalt-sirohydrochlorin + S-Adenosyl-L-methionine <=> Cobalt-factor III + S-Adenosyl-L-homocysteine (R05808, EC 2.1.1.151). Catalysed by precorrin-2/cobalt-factor-2 C20-methyltransferase: cobI.
5. Cobalt-factor III => Cobalt-precorrin 4. S-Adenosyl-L-methionine + Cobalt-factor III + Reduced acceptor <=> S-Adenosyl-L-homocysteine + Cobalt-precorrin 4 + Acceptor (R11580, EC 2.1.1.272). Catalysed by precorrin-3B C17-methyltransferase / cobalt-factor III methyltransferase: cobJ.
6. Cobalt-precorrin 4 => Cobalt-precorrin 5A. Cobalt-precorrin 4 + S-Adenosyl-L-methionine <=> Cobalt-precorrin 5A + S-Adenosyl-L-homocysteine (R05810, EC 2.1.1.271). Catalysed by precorrin-4/cobalt-precorrin-4 C11-methyltransferase: cobM.
7. Cobalt-precorrin 5A => Cobalt-precorrin 5B. Reaction R07772. No gene is listed for this step.
8. Cobalt-precorrin 5B => Cobalt-precorrin 6. Reaction R07773. No gene is listed for this step.
9. Cobalt-precorrin 6 => Cobalt-dihydro-precorrin 6. Cobalt-precorrin 6 + NADH + H+ <=> Cobalt-dihydro-precorrin 6 + NAD+ (R05812, EC 1.3.1.106). Catalysed by precorrin-6A/cobalt-precorrin-6A reductase: LCC91_06100.
10. Cobalt-dihydro-precorrin 6 => Cobalt-precorrin 7. Cobalt-dihydro-precorrin 6 + S-Adenosyl-L-methionine <=> Cobalt-precorrin 7 + S-Adenosyl-L-homocysteine + CO2 (R07774, EC 2.1.1.196). Catalysed by precorrin-6B C5,15-methyltransferase / cobalt-precorrin-6B C5,C15-methyltransferase: LCC91_06095.
11. Cobalt-precorrin 7 => Cobalt-precorrin 8. Cobalt-precorrin 7 + S-Adenosyl-L-methionine <=> Cobalt-precorrin 8 + S-Adenosyl-L-homocysteine (R07775, EC 2.1.1.289). Catalysed by precorrin-6B C5,15-methyltransferase / cobalt-precorrin-6B C5,C15-methyltransferase: LCC91_06095.
12. Cobalt-precorrin 8 <=> Cobyrinate (R05814, EC 5.4.99.60). Catalysed by precorrin-8X/cobalt-precorrin-8 methylmutase: LCC91_06115.
13. Cobyrinate => Cob(II)yrinate a,c diamide. Cobyrinate + 2 L-Glutamine + 2 ATP + 2 H2O <=> Cob(II)yrinate a,c diamide + 2 L-Glutamate + 2 ADP + 2 Orthophosphate (R05815, EC 6.3.5.11). Catalysed by cobyrinic acid a,c-diamide synthase: LCC91_06165.

Further reactions:
  Coproporphyrin III => Fe-coproporphyrin III. Fe-coproporphyrin III + 2 H+ <=> Coproporphyrin III + Fe2+ (R11329, EC 4.99.1.9). Catalysed by protoporphyrin/coproporphyrin ferrochelatase: hemH.
  Cob(I)yrinate a,c diamide => Adenosyl cobyrinate a,c diamide. Cob(I)yrinate a,c diamide + ATP <=> Adenosyl cobyrinate a,c diamide + Triphosphate (R05220, EC 2.5.1.17). Catalysed by cob(I)alamin adenosyltransferase: LCC91_12320; cob(I)alamin adenosyltransferase: cobO.
  Uroporphyrinogen I => Coproporphyrinogen I. Uroporphyrinogen I <=> Coproporphyrinogen I + 4 CO2 (R04972, EC 4.1.1.37). Catalysed by uroporphyrinogen decarboxylase: hemE.
  Protoporphyrin => Magnesium protoporphyrin. ATP + Protoporphyrin + Magnesium cation + H2O <=> ADP + Orthophosphate + Magnesium protoporphyrin + 2 H+ (R03877, EC 6.6.1.1). Catalysed by magnesium chelatase subunit I: LCC91_06065.
  Fe2+ => Fe3+. Oxygen + 4 Fe2+ + 4 H+ <=> 4 Fe3+ + 2 H2O (R00078, EC 1.16.3.1). Catalysed by bacterioferritin: LCC91_02455, bfr (LCC91_11285).
  Heme => Heme O. Heme + H2O + trans,trans-Farnesyl diphosphate <=> Heme O + Diphosphate (R07411, EC 2.5.1.141). Catalysed by heme o synthase: cyoE (LCC91_08460).
  Heme O => Heme A. Heme O + H2O + 2 Acceptor <=> Heme A + 2 Reduced acceptor (R07412, EC 1.17.99.9). Catalysed by heme a synthase: LCC91_08465.
  Cob(I)alamin => Cobamide coenzyme. ATP + Cob(I)alamin <=> Triphosphate + Cobamide coenzyme (R01492, EC 2.5.1.17). Catalysed by cob(I)alamin adenosyltransferase: LCC91_12320; cob(I)alamin adenosyltransferase: cobO.
  Cobinamide => Adenosyl cobinamide. ATP + Cobinamide <=> Triphosphate + Adenosyl cobinamide (R07268, EC 2.5.1.17). Catalysed by cob(I)alamin adenosyltransferase: LCC91_12320; cob(I)alamin adenosyltransferase: cobO.

Compounds on the reference map, across all species:
L-Glutamate; Heme; Glycine; L-Threonine; Cobamide coenzyme; 5-Aminolevulinate; Bilirubin; Biliverdin; Cytochrome c; Cob(II)alamin; Siroheme; Cob(I)alamin; Porphobilinogen; Aquacob(III)alamin; Hydroxymethylbilane; Uroporphyrinogen III; Protoporphyrinogen IX; Hemoglobin; Chlorophyllide; Protoporphyrin; Precorrin 2; Uroporphyrin III; 4,5-Dioxopentanoate; Cyanocobalamin; Protochlorophyllide; L-Glutamyl-tRNA(Glu); Transferrin[Fe(II)]2; Dimethylbenzimidazole; Transferrin[Fe(III)]2; (R)-1-Aminopropan-2-ol; Coproporphyrinogen III; Aminoimidazole ribotide; Magnesium protoporphyrin; (S)-4-Amino-5-oxopentanoate; D-1-Aminopropan-2-ol O-phosphate; Magnesium protoporphyrin monomethyl ester; N1-(5-Phospho-alpha-D-ribosyl)-5,6-dimethylbenzimidazole; Chlorophyll a; Chlorophyll b; Uroporphyrinogen I; Uroporphyrin I; Coproporphyrinogen I; Coproporphyrin I; Coproporphyrin III; Precorrin 3A; Cobyrinate; Cobinamide; alpha-Ribazole; Coenzyme F430; Sirohydrochlorin; Apoferritin; Apotransferrin; Oxyhemoglobin; Myoglobin; Cytochrome a; Catalase; Peroxidase; (3Z)-Phycocyanobilin; Bilirubin beta-diglucuronide; L-Urobilinogen; I-Urobilinogen; D-Urobilinogen; L-Urobilin; Urobilin; D-Urobilin; Pheophytin a; Bacteriopheophytin; (3Z)-Phycoerythrobilin; (3Z)-Phytochromobilin; Precorrin 6Y; Precorrin 6X; Hydrogenobyrinate; Precorrin 3B; Precorrin 4; Precorrin 8X; Precorrin 5; Hydrogenobyrinate a,c diamide; Cob(II)yrinate a,c diamide; Cob(I)yrinate a,c diamide; Adenosyl cobyrinate a,c diamide; Adenosyl cobyrinate hexaamide; Adenosyl cobinamide; Adenosyl cobinamide phosphate; Adenosine-GDP-cobinamide; Bacteriochlorophyll a; Bacteriochlorophyll b; Cobalt-sirohydrochlorin; Cobalt-precorrin 4; Cobalt-precorrin 6; Cobalt-dihydro-precorrin 6; Cobalt-precorrin 8; 15,16-Dihydrobiliverdin; 13(1)-Hydroxy-magnesium-protoporphyrin IX 13-monomethyl ester; 13(1)-Oxo-magnesium-protoporphyrin IX 13-monomethyl ester; Divinylprotochlorophyllide; Divinyl chlorophyllide a; Divinylchlorophyll a; Zn-Bacteriochlorophyll a; L-Threonine O-3-phosphate; Fe2+; Fe3+; Heme A; Heme O; Cobalt-precorrin 5A; Cobalt-precorrin 5B; Cobalt-precorrin 7; 7(1)-Hydroxychlorophyllide a; Chlorophyllide b; Cobalt-factor III; Pheophorbide a; Red chlorophyll catabolite; Pyropheophorbide a; Primary fluorescent chlorophyll catabolite; 7(1)-Hydroxychlorophyll a; 3-Vinylbacteriochlorophyllide a; 3-Hydroxyethylbacteriochlorophyllide a; 3-Hydroxyethylchlorophyllide a; Bacteriochlorophyllide a; Bacteriochlorophyllide b; 8-Ethyl-12-methyl-3-vinylbacteriochlorophyllide d; Bacteriochlorophyllide d; Bacteriochlorophyllide c; Bacteriochlorophyll d; Bacteriochlorophyll c; Ferritin; 5-Oxo-delta-bilirubin; Geranylgeranyl bacteriochlorophyllide a; Fe-coproporphyrin III; 8,12-Diethyl-3-vinylbacteriochlorophyllide d; 12-Ethyl-8-propyl-3-vinylbacteriochlorophyllide d; 12-Ethyl-8-isobutyl-3-vinylbacteriochlorophyllide d; 8-Ethyl-12-methylbacteriochlorophyllide d; 8,12-Diethylbacteriochlorophyllide d; 12-Ethyl-8-propylbacteriochlorophyllide d; 12-Ethyl-8-isobutylbacteriochlorophyllide d; Geranylgeranyl bacteriochlorophyllide b; Nickel-sirohydrochlorin; Nickel-sirohydrochlorin a,c-diamide; 15,17(3)-Seco-F430-17(3)-acid; Bacteriochlorophyllide e; Biliverdin-IX-delta; Biliverdin-IX-beta; 5-Hydroxybenzimidazole; 12,18-Didecarboxysiroheme; Dihydro-heme d1; Heme d1; 5-Methoxybenzimidazole; 5-Methoxy-6-methylbenzimidazole

Modules complete in this genome:
  Heme biosynthesis, plants and bacteria, glutamate => heme (M00121)
  Cobalamin biosynthesis, cobyrinate a,c-diamide => cobalamin (M00122)

Related pathways:
  Purine metabolism; Alanine, aspartate and glutamate metabolism; Glycine, serine and threonine metabolism; Riboflavin metabolism
